Glyoxylate and dicarboxylate metabolism in Photobacterium phosphoreum
Subsystem of Photobacterium_phosphoreum_S20_bc16_testmultiplegenomes (TheMEMOLab/SalmonMicrobialGenomeAtlas_SMGA), a genome-scale metabolic model of Photobacterium phosphoreum. It holds 10 reactions and 15 genes.
The model file names no subsystems; reactions are grouped by the subsystem or pathway that their identifiers have in BiGG, VMH, KEGG or MetaCyc, so a group may be only a fragment of its pathway.

- 2 H2O + O2 => 2 Hydrogen peroxide in the cytosol. hydrogen peroxide hydrogen peroxide oxidoreductase (EC 1.11.1.21, 1.11.1.6), encoded by Photobacterium_phosphoreum_S20_bc16__testmultiplegenomes.RAST.CDS.4034 or Photobacterium_phosphoreum_S20_bc16__testmultiplegenomes.RAST.CDS.4295.
- 4 Hydroxy 2 oxoglutarate <=> Pyruvate + Glyoxylate in the cytosol. 4 hydroxy 2 oxoglutarate glyoxylate lyase pyruvate forming (EC 4.1.3.16, 4.1.3.42), encoded by Photobacterium_phosphoreum_S20_bc16__testmultiplegenomes.RAST.CDS.3770 and Photobacterium_phosphoreum_S20_bc16__testmultiplegenomes.RAST.CDS.3770.
- H+ + NADPH + Glyoxylate => NADP+ + Glycolate in the cytosol. glycolate NADP plus oxidoreductase (EC 1.1.1.26, 1.1.1.79), encoded by Photobacterium_phosphoreum_S20_bc16__testmultiplegenomes.RAST.CDS.1475.
- Isocitrate => Glyoxylate + Succinate in the cytosol. isocitrate glyoxylate lyase succinate forming (EC 4.1.3.1), encoded by Photobacterium_phosphoreum_S20_bc16__testmultiplegenomes.RAST.CDS.1186.
- H2O + 10-Formyltetrahydrofolate => H+ + Formate + 5,6,7,8-Tetrahydrofolate in the cytosol. 10 Formyltetrahydrofolate amidohydrolase (EC 3.5.1.10), encoded by Photobacterium_phosphoreum_S20_bc16__testmultiplegenomes.RAST.CDS.866.
- NAD+ + Formate => CO2 + NADH in the cytosol. Formate NAD plus oxidoreductase (EC 1.17.1.9, 1.2.1.2), encoded by (Photobacterium_phosphoreum_S20_bc16__testmultiplegenomes.RAST.CDS.1217 or Photobacterium_phosphoreum_S20_bc16__testmultiplegenomes.RAST.CDS.348) or (Photobacterium_phosphoreum_S20_bc16__testmultiplegenomes.RAST.CDS.1215 or Photobacterium_phosphoreum_S20_bc16__testmultiplegenomes.RAST.CDS.1214) or Photobacterium_phosphoreum_S20_bc16__testmultiplegenomes.RAST.CDS.1216.
- H2O + 2-Phosphoglycolate => Phosphate + Glycolate in the cytosol. 2 Phosphoglycolate phosphohydrolase (EC 3.1.3.18), encoded by Photobacterium_phosphoreum_S20_bc16__testmultiplegenomes.RAST.CDS.2011 or Photobacterium_phosphoreum_S20_bc16__testmultiplegenomes.RAST.CDS.437.
- NAD+ + glyc_R <=> H+ + NADH + 2-Hydroxy-3-oxopropanoate in the cytosol. Glycerate NAD plus oxidoreductase (EC 1.1.1.60), encoded by Photobacterium_phosphoreum_S20_bc16__testmultiplegenomes.RAST.CDS.3574.
- NADP+ + glyc_R <=> H+ + NADPH + 2-Hydroxy-3-oxopropanoate in the cytosol. Glycerate NADP plus oxidoreductase (EC 1.1.1.60), encoded by Photobacterium_phosphoreum_S20_bc16__testmultiplegenomes.RAST.CDS.3574.
- NADP+ + 3hbcoa_R <=> H+ + NADPH + Acetoacetyl-CoA in the cytosol. 3 Hydroxybutanoyl CoA NADP plus oxidoreductase (EC 1.1.1.36), encoded by Photobacterium_phosphoreum_S20_bc16__testmultiplegenomes.RAST.CDS.3641.